Non-small cell lung cancer - Cercocebus atys (sooty mangabey)
KEGG pathway caty05223
Organism: Cercocebus atys (sooty mangabey) (Eukaryotes > Animals > Mammals > Primates)
The steps and any description are KEGG's general ones. This genome's genes are matched to them by orthology.
Class: Human Diseases > Cancer: specific types

## Interactions and regulation (reference wiring, genes placed by orthology)
Retinoate/9-cis-Retinoic acid has lost its interaction with the complex of RARB + RXRA/RXRB/RXRG.
The complex of RASSF1 + RASSF5 has lost its interaction with STK4.
105591311 [CDKN2A]/105591312 [CDKN2A] has lost its interaction with the complex of CDK4/CDK6 + CCND1.
The complex of CDK4/CDK6 + CCND1 phosphorylates RB1.
KRAS activates RASSF1, PIK3CD group (PIK3CD, PIK3CB, PIK3CA, PIK3R2, PIK3R3, PIK3R1) and BRAF/RAF1/ARAF.
RASSF1 binds RASSF5.
RASSF1 has lost its interaction with CCND1.
PIK3CD group activates Phosphatidylinositol-3,4,5-trisphosphate.
Phosphatidylinositol-3,4,5-trisphosphate activates AKT3/AKT1/AKT2 and PDPK1.
PDPK1 activates AKT3/AKT1/AKT2 by phosphorylation.
AKT3/AKT1/AKT2 inhibits BAD, CASP9 and FOXO3 by phosphorylation.
BRAF/RAF1/ARAF activates MAP2K1/MAP2K2 by phosphorylation.
MAP2K1/MAP2K2 activates MAPK1/MAPK3 by phosphorylation.
MAPK1/MAPK3 induces expression of CCND1.
E2F1/E2F2/E2F3 dissociates from RB1.
EGF activates EGFR and ERBB2.
ERBB2 activates GRB2 and PIK3CD/PIK3CB/PIK3CA.
ERBB2 activates PLCG1/PLCG2 by phosphorylation.
GRB2 activates SOS2/SOS1.
SOS2/SOS1 activates HRAS/KRAS/NRAS.
HRAS/KRAS/NRAS activates BRAF/RAF1/ARAF.
PLCG1/PLCG2 activates Calcium cation and Diacylglycerol.
Diacylglycerol activates PRKCA/PRKCB/PRKCG.
PRKCA/PRKCB/PRKCG activates BRAF/RAF1/ARAF.
Calcium cation activates PRKCA/PRKCB/PRKCG.
PIK3CD/PIK3CB/PIK3CA activates Phosphatidylinositol-3,4,5-trisphosphate.
EGFR activates GRB2 and PIK3CD/PIK3CB/PIK3CA.
EGFR activates PLCG1/PLCG2 by phosphorylation.
TGFA activates EGFR and ERBB2.
HGF activates MET.
MET activates GRB2 and PIK3CD/PIK3CB/PIK3CA.
TP53 has lost its interaction with CDKN1A, GADD45G/GADD45B/GADD45A, BAX, BAK1, DDB2 and POLK.
EML4/ALK activates PIK3CD/PIK3CB/PIK3CA and JAK3.
EML4/ALK indirectly activates HRAS/KRAS/NRAS.
JAK3 activates STAT3/STAT5A/STAT5B by phosphorylation.
KIF5C group (KIF5C, KIF5A, KIF5B, RET) is linked to HRAS/KRAS/NRAS (relation type not given).

## Genes
PIK3CD (105580892): phosphatidylinositol 4,5-bisphosphate 3-kinase catalytic subunit delta isoform isoform X1 [K00922; EC 2.7.1.153]
PIK3CB (105586383): phosphatidylinositol 4,5-bisphosphate 3-kinase catalytic subunit beta isoform isoform X1 [K00922; EC 2.7.1.153]
PIK3CA (105597716): LOW QUALITY PROTEIN: phosphatidylinositol 4,5-bisphosphate 3-kinase catalytic subunit alpha isoform [K00922; EC 2.7.1.153]
PLCG1 (105588401): 1-phosphatidylinositol 4,5-bisphosphate phosphodiesterase gamma-1 isoform X1 [K01116; EC 3.1.4.11]
FHIT (105585637): bis(5'-adenosyl)-triphosphatase [K01522; EC 3.6.1.29]
CDK4 (105587240): cyclin-dependent kinase 4 isoform X1 [K02089; EC 2.7.11.22]
CDK6 (105573059): cyclin-dependent kinase 6 isoform X1 [K02091; EC 2.7.11.22]
BAD (105577493): bcl2-associated agonist of cell death [K02158]
BAX (105595265): apoptosis regulator BAX isoform X1 [K02159]
PIK3R2 (105571321): phosphatidylinositol 3-kinase regulatory subunit beta [K02649]
PIK3R3 (105594576): phosphatidylinositol 3-kinase regulatory subunit gamma isoform X1 [K02649]
PIK3R1 (105599262): phosphatidylinositol 3-kinase regulatory subunit alpha isoform X1 [K02649]
PRKCA (105599331): protein kinase C alpha type isoform X1 [K02677; EC 2.7.11.13]
HRAS (105577198): GTPase HRas isoform X1 [K02833]
SOS2 (105586728): son of sevenless homolog 2 [K03099]
SOS1 (105597205): son of sevenless homolog 1 isoform X1 [K03099]
POLK (105599284): DNA polymerase kappa [K03511; EC 2.7.7.7]
EGF (105571434): pro-epidermal growth factor isoform X1 [K04357]
EGFR (105588269): epidermal growth factor receptor isoform X1 [K04361; EC 2.7.10.1]
GRB2 (105577731): growth factor receptor-bound protein 2 [K04364]
BRAF (105589671): serine/threonine-protein kinase B-raf isoform X1 [K04365; EC 2.7.11.1]
RAF1 (105585803): RAF proto-oncogene serine/threonine-protein kinase isoform X1 [K04366; EC 2.7.11.1]
MAP2K1 (105601165): dual specificity mitogen-activated protein kinase kinase 1 [K04368; EC 2.7.12.2]
MAP2K2 (105591800): dual specificity mitogen-activated protein kinase kinase 2 isoform X1 [K04369; EC 2.7.12.2]
MAPK1 (105598233): mitogen-activated protein kinase 1 [K04371; EC 2.7.11.24]
MAPK3 (105598850): mitogen-activated protein kinase 3 [K04371; EC 2.7.11.24]
CASP9 (105599419): caspase-9 isoform X1 [K04399; EC 3.4.22.62]
GADD45G (105584287): growth arrest and DNA damage-inducible protein GADD45 gamma [K04402]
GADD45B (105591754): growth arrest and DNA damage-inducible protein GADD45 beta [K04402]
GADD45A (105595891): growth arrest and DNA damage-inducible protein GADD45 alpha [K04402]
STK4 (105588450): serine/threonine-protein kinase 4 isoform X1 [K04411]
TP53 (105582225): cellular tumor antigen p53 isoform X1 [K04451]
AKT3 (105574942): RAC-gamma serine/threonine-protein kinase isoform X1 [K04456; EC 2.7.11.1]
AKT1 (105596769): RAC-alpha serine/threonine-protein kinase isoform X1 [K04456; EC 2.7.11.1]
AKT2 (105597977): RAC-beta serine/threonine-protein kinase isoform X1 [K04456; EC 2.7.11.1]
CCND1 (105577306): G1/S-specific cyclin-D1 [K04503]
STAT3 (105579724): signal transducer and activator of transcription 3 [K04692]
ERBB2 (105579553): receptor tyrosine-protein kinase erbB-2 isoform X1 [K05083; EC 2.7.10.1]
MET (105598476): hepatocyte growth factor receptor isoform X1 [K05099; EC 2.7.10.1]
ALK (105578422): ALK tyrosine kinase receptor [K05119; EC 2.7.10.1]
RET (105571572): proto-oncogene tyrosine-protein kinase receptor Ret [K05126; EC 2.7.10.1]
HGF (105583213): hepatocyte growth factor isoform X1 [K05460]
PLCG2 (105589398): LOW QUALITY PROTEIN: 1-phosphatidylinositol 4,5-bisphosphate phosphodiesterase gamma-2 [K05859; EC 3.1.4.11]
PDPK1 (105573290): 3-phosphoinositide-dependent protein kinase 1 [K06276; EC 2.7.11.1]
RB1 (105587764): retinoblastoma-associated protein [K06618]
E2F3 (105572601): transcription factor E2F3 [K06620]
105591311: cyclin-dependent kinase inhibitor 2A [K06621]
105591312: cyclin-dependent kinase inhibitor 2A [K06621]
CDKN1A (105592567): cyclin-dependent kinase inhibitor 1 [K06625]
KRAS (105585038): GTPase KRas isoform X1 [K07827]
NRAS (105596344): GTPase NRas isoform X1 [K07828]
RASSF5 (105576666): ras association domain-containing protein 5 isoform X1 [K08015]
RXRA (105580532): retinoic acid receptor RXR-alpha isoform X1 [K08524]
RXRB (105593512): retinoic acid receptor RXR-beta isoform X1 [K08525]
RXRG (105598273): retinoic acid receptor RXR-gamma isoform X1 [K08526]
RARB (105578279): retinoic acid receptor beta [K08528]
TGFA (105576539): protransforming growth factor alpha isoform X1 [K08774]
ARAF (105590503): serine/threonine-protein kinase A-Raf [K08845; EC 2.7.11.1]
E2F2 (105594999): transcription factor E2F2 [K09389]
FOXO3 (105581343): forkhead box protein O3 isoform X1 [K09408]
RASSF1 (105573725): ras association domain-containing protein 1 isoform X1 [K09850]
DDB2 (105592813): DNA damage-binding protein 2 isoform X1 [K10140]
KIF5C (105575961): kinesin heavy chain isoform 5C [K10396; EC 5.6.1.3]
KIF5A (105587250): kinesin heavy chain isoform 5A [K10396; EC 5.6.1.3]
KIF5B (105596973): kinesin-1 heavy chain [K10396; EC 5.6.1.3]
JAK3 (105601679): tyrosine-protein kinase JAK3 isoform X1 [K11218; EC 2.7.10.2]
STAT5A (105579667): signal transducer and activator of transcription 5A [K11223]
STAT5B (105579668): signal transducer and activator of transcription 5B isoform X1 [K11224]
BAK1 (105593255): bcl-2 homologous antagonist/killer isoform X1 [K14021]
EML4 (105597101): echinoderm microtubule-associated protein-like 4 isoform X1 [K15420]
E2F1 (105582282): transcription factor E2F1 [K17454]
PRKCB (105586076): protein kinase C beta type isoform X1 [K19662; EC 2.7.11.13]
PRKCG (105595654): protein kinase C gamma type [K19663; EC 2.7.11.13]
